Organism: Hevea brasiliensis. Proteins placed by automatic annotation (unreviewed entries).

Sub-pathway: D-glucuronate from myo-inositol
Step 1 of 1: inositol oxygenase (EC 1.13.99.1). Genes: GH714_020028 (A0A6A6LI58), GH714_026326 (A0A6A6LRG8), GH714_026283 (A0A6A6LUU2), GH714_035813 (A0A6A6NEB9)
  myo-inositol + O2 = D-glucuronate + H2O + H(+) [RHEA:23696]

Not placed at a step:
Other members. Genes: GH714_019950 (A0A6A6LHY6)

Pathway: myo-inositol degradation into D-glucuronate (polyol metabolism) in Hevea brasiliensis.
